Organism: Halobacillus mangrovi. Proteins placed by automatic annotation (unreviewed entries).

Sub-pathway: CoA from (R)-pantothenate
Step 1 of 5: pantothenate kinase (EC 2.7.1.33). Genes: coaX (HM131_00700, A0A1W5ZQ80)
  (R)-pantothenate + ATP = (R)-4'-phosphopantothenate + ADP + H(+) [RHEA:16373]
Step 3 of 5: phosphopantothenoylcysteine decarboxylase (EC 4.1.1.36); phosphopantothenate--cysteine ligase (CTP) (EC 6.3.2.5). Genes: coaBC (HM131_12065, A0A1W5ZW68)
  N-[(R)-4-phosphopantothenoyl]-L-cysteine + H(+) = (R)-4'-phosphopantetheine + CO2 [RHEA:16793]
  (R)-4'-phosphopantothenate + L-cysteine + CTP = N-[(R)-4-phosphopantothenoyl]-L-cysteine + CMP + diphosphate + H(+) [RHEA:19397]
Step 4 of 5: pantetheine-phosphate adenylyltransferase (EC 2.7.7.3). Genes: coaD (HM131_12375, A0A1W5ZWG6)
  (R)-4'-phosphopantetheine + ATP + H(+) = 3'-dephospho-CoA + diphosphate [RHEA:19801]
Step 5 of 5: dephospho-CoA kinase (EC 2.7.1.24). Genes: coaE (HM131_08250, A0A1W5ZU51)
  3'-dephospho-CoA + ATP = ADP + CoA + H(+) [RHEA:18245]

Pathway: coenzyme A biosynthesis (cofactor biosynthesis) in Halobacillus mangrovi.
